A KEGG organism pathway
Organism: Brevundimonas vitis (Prokaryotes > Bacteria > Alphaproteobacteria > Brevundimonas)
Projected from a reference pathway through KEGG orthologs, so not all of it need apply to this organism.

Reaction sequence 1 (genes listed for only part of it):
1) 3-Phospho-D-glycerate => 3-Phosphonooxypyruvate. 3-Phospho-D-glycerate + NAD+ <=> 3-Phosphonooxypyruvate + NADH + H+ (R01513, EC 1.1.1.95). Catalysed by D-3-phosphoglycerate dehydrogenase / 2-oxoglutarate reductase: serA (JIP62_00895).
2) 3-Phosphonooxypyruvate => O-Phospho-L-serine. O-Phospho-L-serine + 2-Oxoglutarate <=> 3-Phosphonooxypyruvate + L-Glutamate (R04173, EC 2.6.1.52). Catalysed by phosphoserine aminotransferase: JIP62_05480.
3) O-Phospho-L-serine => L-Serine. Reaction R00582. No gene is listed for this step.

Further reactions:
* Glycine => L-Serine. 5,10-Methylenetetrahydrofolate + Glycine + H2O <=> Tetrahydrofolate + L-Serine (R00945, EC 2.1.2.1). Catalysed by glycine hydroxymethyltransferase: JIP62_01710.
* 2-Phospho-D-glycerate <=> Phosphoenolpyruvate. 2-Phospho-D-glycerate <=> Phosphoenolpyruvate + H2O (R00658, EC 4.2.1.11). Catalysed by enolase 1/2/3: eno (JIP62_02795).
* Phosphoenolpyruvate => Oxaloacetate. Orthophosphate + Oxaloacetate <=> H2O + Phosphoenolpyruvate + CO2 (R00345, EC 4.1.1.31). Catalysed by phosphoenolpyruvate carboxylase: ppc (JIP62_11755).
* Oxaloacetate => (S)-Malate. (S)-Malate + NAD+ <=> Oxaloacetate + NADH + H+ (R00342, EC 1.1.1.37). Catalysed by malate dehydrogenase: mdh (JIP62_09025).
* Acetate <=> Acetyl-CoA. ATP + Acetate + CoA <=> AMP + Diphosphate + Acetyl-CoA (R00235, EC 6.2.1.1). Catalysed by acetyl-CoA synthetase: acs (JIP62_02310).
* (2R)-3-Sulfolactate => 3-Sulfopyruvate. (2R)-3-Sulfolactate + NAD+ <=> 3-Sulfopyruvate + NADH + H+ (R07136, EC 1.1.1.37). Catalysed by malate dehydrogenase: mdh.
* Glycerone phosphate <=> D-Fructose 1,6-bisphosphate. D-Fructose 1,6-bisphosphate <=> Glycerone phosphate + D-Glyceraldehyde 3-phosphate (R01068, EC 4.1.2.13). Catalysed by fructose-bisphosphate aldolase, class II: JIP62_05450.
* D-Fructose 1,6-bisphosphate => D-Fructose 6-phosphate. D-Fructose 1,6-bisphosphate + H2O <=> D-Fructose 6-phosphate + Orthophosphate (R00762, EC 3.1.3.11). Catalysed by fructose-1,6-bisphosphatase II / sedoheptulose-1,7-bisphosphatase: glpX (JIP62_03035).
* L-Serine => 5,10-Methylenetetrahydromethanopterin. L-Serine + 5,6,7,8-Tetrahydromethanopterin <=> 5,10-Methylenetetrahydromethanopterin + Glycine + H2O (R09099, EC 2.1.2.1). Catalysed by glycine hydroxymethyltransferase: JIP62_01710.
* 2-Phospho-D-glycerate <=> 3-Phospho-D-glycerate (R01518, EC 5.4.2.11). Catalysed by 2,3-bisphosphoglycerate-dependent phosphoglycerate mutase: gpmA (JIP62_07285).
* S-(Hydroxymethyl)glutathione => S-Formylglutathione. S-(Hydroxymethyl)glutathione + NAD+ <=> S-Formylglutathione + NADH + H+ (R06983, EC 1.1.1.284). Catalysed by S-(hydroxymethyl)glutathione dehydrogenase / alcohol dehydrogenase: JIP62_06035.
* S-Formylglutathione => Formate. S-Formylglutathione + H2O <=> Formate + Glutathione (R00527, EC 3.1.2.12). Catalysed by S-formylglutathione hydrolase: fghA (JIP62_06025).

This pathway is Methane metabolism - Brevundimonas vitis.
KEGG pathway bvit00680
Class: Metabolism > Energy metabolism
